# Inositol phosphate metabolism - Methanosarcina thermophila TM-1
KEGG pathway mthr00562
Organism: Methanosarcina thermophila TM-1 (Prokaryotes > Archaea > Methanobacteriota > Methanosarcina)
Derived from the reference map by orthology, which does not show that the pathway is active here.
Class: Metabolism > Carbohydrate metabolism

[Reactions]
  1D-myo-Inositol 3-phosphate => myo-Inositol. 1D-myo-Inositol 3-phosphate + H2O <=> myo-Inositol + Orthophosphate (R01187, EC 3.1.3.25). Catalysed by myo-inositol-1(or 4)-monophosphatase: MSTHT_0430.
  Inositol 1-phosphate => myo-Inositol. Inositol 1-phosphate + H2O <=> myo-Inositol + Orthophosphate (R01185, EC 3.1.3.25). Catalysed by myo-inositol-1(or 4)-monophosphatase: MSTHT_0430.
  Glycerone phosphate => D-Glyceraldehyde 3-phosphate. D-Glyceraldehyde 3-phosphate <=> Glycerone phosphate (R01015, EC 5.3.1.1). Catalysed by triosephosphate isomerase (TIM): MSTHT_1786.
  myo-Inositol 4-phosphate => myo-Inositol. myo-Inositol 4-phosphate + H2O <=> myo-Inositol + Orthophosphate (R01186, EC 3.1.3.25). Catalysed by myo-inositol-1(or 4)-monophosphatase: MSTHT_0430.
  D-Glucose 6-phosphate <=> 1D-myo-Inositol 3-phosphate (R07324, EC 5.5.1.4). Catalysed by myo-inositol-1-phosphate synthase: MSTHT_1870.
